Pathway: Vancomycin resistance - Mycolicibacterium anyangense
KEGG pathway many01502
Organism: Mycolicibacterium anyangense (Prokaryotes > Bacteria > Actinomycetota > Mycolicibacterium)
The steps and any description are KEGG's general ones. This genome's genes are matched to them by orthology.
Class: Human Diseases > Drug resistance: antimicrobial

Genes:
MANY_02580: D-alanyl-D-alanine dipeptidase [K08641; EC 3.4.13.22]
MANY_14070: D-alanyl-D-alanine dipeptidase [K08641; EC 3.4.13.22]
ddl (MANY_04030): D-alanine--D-alanine ligase [K01921; EC 6.3.2.4]
alr (MANY_50810): alanine racemase [K01775; EC 5.1.1.1]
murF (MANY_17920): UDP-N-acetylmuramoyl-tripeptide--D-alanyl-D-alanine ligase [K01929; EC 6.3.2.10]
mraY_1 (MANY_17910): phospho-N-acetylmuramoyl-pentapeptide-transferase [K01000; EC 2.7.8.13]
mraY_2 (MANY_37870): phospho-N-acetylmuramoyl-pentapeptide-transferase [K01000; EC 2.7.8.13]
murG (MANY_17880): UDP-N-acetylglucosamine--N-acetylmuramyl-(pentapeptide) pyrophosphoryl-undecaprenol N-acetylglucosamine transferase [K02563; EC 2.4.1.227]
MANY_40690: D-alanyl-D-alanine carboxypeptidase [K07260; EC 3.4.17.14]
